RNA biosynthesis > organelle machinery > RNA polymerase activities > plastid-encoded RNA polymerase (PEP) complex > essential co-factor components > component PAP7/TAC14
Davidia involucrata, MapMan bin assignment (PLAZA 5.0)

Identifier: 15.6.1.2.2.7
Parent bin: RNA biosynthesis > organelle machinery > RNA polymerase activities > plastid-encoded RNA polymerase (PEP) complex > essential co-factor components

Genes assigned to this bin (1):
- Dinv05874
